Spermidine biosynthesis

Organism: Humulus lupulus var. lupulus
Source: Plant Reactome R-HLP-1119343; GO: spermidine biosynthetic process (GO:0008295)

Inferred computationally, by protein orthology, from the curated rice pathway; names of forms and residue numbers follow that pathway's proteins.

Part of: Amine and polyamine biosynthesis

Steps in order:

(1) Adenosylmethionine decarboxylase
Inputs: AdoMet
Outputs: CO2 + dc-AdoMet
Location: cytosol
Enzyme or catalyst: Homologues of adenosinemethionine decarboxylase (LOC_Os04g42090), adenosylmethionine decarboxylase activity (EC 4.1.1.50)
Where:
  AdoMet = S-adenosyl-L-methionine zwitterion
  dc-AdoMet = S-adenosylmethioninaminium
  Homologues of adenosinemethionine decarboxylase (LOC_Os04g42090) = any of HUMLU_pri_010041F.g1.t1, HUMLU_pri_000113F.g67.t1
Next: step 2
Leads on, in another pathway, to: Spermine synthase (in Spermine biosynthesis)

(2) Spermidine synthase
Inputs: Putrescine + dc-AdoMet
Outputs: MTAD + SPM
Location: cytosol
Enzyme or catalyst: Homologues of spermidine synthase (LOC_OS06G33710.1), spermidine synthase activity (EC 2.5.1.16)
Where:
  Putrescine = 1,4-butanediammonium
  MTAD = 5'-S-methyl-5'-thioadenosine
  SPM = spermidine(3+)
  Homologues of spermidine synthase (LOC_OS06G33710.1) = any of HUMLU_pri_010744F.g4.t1, HUMLU_pri_007264F.g1.t1, HUMLU_pri_004440F.g19.t3, HUMLU_pri_002231F.g4.t2
Follows, from another pathway: N-carbamoylputrescine amidase (in Putrescine biosynthesis II); Ornithine decarboxylase (in Putrescine biosynthesis III)

Members (6): HUMLU_pri_000113F.g67.t1, HUMLU_pri_002231F.g4.t2, HUMLU_pri_004440F.g19.t3, HUMLU_pri_007264F.g1.t1, HUMLU_pri_010041F.g1.t1, HUMLU_pri_010744F.g4.t1